EMBL GEMs Salisediminibacterium haloalkalitolerans 10nlg: Purine and Pyrimidine Biosynthesis
Organism: Salisediminibacterium haloalkalitolerans 10nlg
18 reactions and 20 genes.
The model file names no subsystems; reactions are grouped by the subsystem or pathway that their identifiers have in BiGG, VMH, KEGG or MetaCyc, so a group may be only a fragment of its pathway.

1. Adenylosuccinate synthase, EC 6.3.4.4
   L-Aspartate + GTP + IMP → N6-(1,2-Dicarboxyethyl)-AMP + GDP + 2 H+ + Phosphate  (cytosol)
   Genes: WP_093074901.1

2. Adenylsuccinate lyase, EC 4.3.2.2
   N6-(1,2-Dicarboxyethyl)-AMP ⇌ AMP + Fumarate  (cytosol)
   Genes: WP_093074092.1

3. Adenylosuccinate lyase, EC 4.3.2.2
   (S)-2-[5-Amino-1-(5-phospho-D-ribosyl)imidazole-4-carboxamido]succinate ⇌ 5-Amino-1-(5-Phospho-D-ribosyl)imidazole-4-carboxamide + Fumarate  (cytosol)
   Genes: WP_093074092.1

4. Phosphoribosylaminoimidazolecarboxamide formyltransferase, EC 2.1.2.3
   10-Formyltetrahydrofolate + 5-Amino-1-(5-Phospho-D-ribosyl)imidazole-4-carboxamide ⇌ 5-Formamido-1-(5-phospho-D-ribosyl)imidazole-4-carboxamide + 5,6,7,8-Tetrahydrofolate  (cytosol)
   Genes: WP_093074108.1

5. Phosphoribosylglycinamide formyltransferase, EC 2.1.2.2
   10-Formyltetrahydrofolate + N1-(5-Phospho-D-ribosyl)glycinamide ⇌ N2-Formyl-N1-(5-phospho-D-ribosyl)glycinamide + H+ + 5,6,7,8-Tetrahydrofolate  (cytosol)
   Genes: WP_093074106.1

6. Aspartate carbamoyltransferase, EC 2.1.3.2
   L-Aspartate + Carbamoyl phosphate → N-Carbamoyl-L-aspartate + H+ + Phosphate  (cytosol)
   Genes: WP_093071737.1

7. Dihydroorotase, EC 3.5.2.3
   (S)-Dihydroorotate + H2O ⇌ N-Carbamoyl-L-aspartate + H+  (cytosol)
   Genes: WP_093072080.1

8. CTP synthase (glutamine), EC 6.3.4.2
   ATP + L-Glutamine + H2O + UTP → ADP + CTP + L-Glutamate + 2 H+ + Phosphate  (cytosol)
   Genes: WP_093071994.1 or WP_093074601.1

9. Dihydroorotic acid (menaquinone-8)
   (S)-Dihydroorotate + Menaquinone 8 → Menaquinol 8 + Orotate  (cytosol)
   Genes: WP_093071924.1 and WP_093072028.1

10. Orotate phosphoribosyltransferase, EC 2.4.2.10
   Orotidine 5'-phosphate + Diphosphate ⇌ Orotate + 5-Phospho-alpha-D-ribose 1-diphosphate  (cytosol)
   Genes: WP_093071743.1

11. Glutamine phosphoribosyldiphosphate amidotransferase, EC 2.4.2.14
   L-Glutamine + H2O + 5-Phospho-alpha-D-ribose 1-diphosphate → L-Glutamate + Diphosphate + 5-Phospho-beta-D-ribosylamine  (cytosol)
   Genes: WP_093074102.1

12. Phosphoribosylglycinamide synthase, EC 6.3.4.13
   ATP + Glycine + 5-Phospho-beta-D-ribosylamine ⇌ ADP + N1-(5-Phospho-D-ribosyl)glycinamide + H+ + Phosphate  (cytosol)
   Genes: WP_093074110.1

13. Dihydoorotic acid dehydrogenase  irreversible, EC 1.3.99.11
   (S)-Dihydroorotate + O2 → Hydrogen peroxide + Orotate  (cytosol)
   Genes: WP_093071740.1 and WP_093071741.1

14. IMP dehydrogenase, EC 1.1.1.205
   H2O + IMP + NAD+ → H+ + NADH + Xanthosine 5'-phosphate  (cytosol)
   Genes: WP_093074646.1

15. GMP synthase, EC 6.3.5.2
   ATP + L-Glutamine + H2O + Xanthosine 5'-phosphate → AMP + L-Glutamate + GMP + 2 H+ + Diphosphate  (cytosol)
   Genes: WP_093073436.1

16. Guanylate kinase  GMPdATP, EC 2.7.4.8
   DATP + GMP ⇌ DADP + GDP  (cytosol)
   Genes: WP_093071747.1

17. Orotidine-5'-phosphate decarboxylase, EC 4.1.1.23
   H+ + Orotidine 5'-phosphate → CO2 + UMP  (cytosol)
   Genes: WP_093071742.1

18. Phosphoribosylaminoimidazolesuccinocarboxamide synthase, EC 6.3.2.6
   5-amino-1-(5-phospho-D-ribosyl)imidazole-4-carboxylate + L-Aspartate + ATP → (S)-2-[5-Amino-1-(5-phospho-D-ribosyl)imidazole-4-carboxamido]succinate + ADP + H+ + Phosphate  (cytosol)
   Genes: WP_093074094.1

Genes: WP_093074092.1, WP_093074901.1, WP_093074108.1, WP_093071737.1, WP_093071994.1, WP_093074601.1, WP_093071924.1, WP_093072028.1, WP_093071740.1, WP_093071741.1, WP_093072080.1, WP_093074106.1, WP_093071747.1, WP_093074102.1, WP_093073436.1, WP_093074646.1, WP_093071742.1, WP_093071743.1, WP_093074110.1, WP_093074094.1